Lysine biosynthesis in Candidatus Saccharibacteria bacterium oral taxon 488 AC001

Genome GCA_005697215.1 (Other_Bacteria); 2 of 12 orthologous groups present.

- LysA, Diaminopimelate decarboxylase (COG0019; EC 4.1.1.20): FBF24_01330 (QCT40534.1, 386 aa)
- LysX, LysW-2-aminoadipate ligase (COG0189; EC 6.3.2.43): FBF24_03975 (QCT41021.1, 314 aa)
Not found in this genome: MetL1 (COG0527), Asd (COG0136), DapA (COG0329), DapB (COG0289), DapD (COG2171), AbgB (COG1473), DapF (COG0253), ARO8 (COG1167), Lys2b (COG3320), Saccharopine reductase (COG1748)
